Regulon: ORUFI03G36240 targets
Species: Oryza rufipogon
Database: PlantRegMap
Method: promoter scan with the factor's binding motif, no further support

Genes with the motif in their promoter (614):
ORUFI08G07530, ORUFI11G03530, ORUFI09G16050, ORUFI02G21800, ORUFI05G14470, ORUFI10G08740, ORUFI01G24320, ORUFI10G05780, ORUFI08G11070, EPlORUG00000003071, ORUFI04G21040, ORUFI11G16200, ORUFI12G01090, ORUFI03G38980, ORUFI06G01860, ORUFI07G07150, ORUFI10G16280, EPlORUG00000001013, ORUFI02G04140, ORUFI11G23530, ORUFI03G17290, ORUFI08G24470, ORUFI06G23140, EPlORUG00000001276, ORUFI08G13950,
EPlORUG00000001777, ORUFI09G05970, ORUFI12G13750, ORUFI11G21020, ORUFI08G00060, ORUFI05G10320, ORUFI06G16480, ORUFI02G29640, ORUFI05G00650, ORUFI05G00850, ORUFI03G18010, ORUFI10G11610, ORUFI02G04590, ORUFI06G00150, ORUFI03G21630, ORUFI11G18620, ORUFI09G05820, ORUFI11G15430, ORUFI07G21630, ORUFI06G27440, ORUFI05G28390, ORUFI10G06500, ORUFI11G09620, ORUFI04G17620, ORUFI07G20560,
EPlORUG00000003112, ORUFI05G04690, ORUFI04G02970, ORUFI05G29900, ORUFI06G24890, ORUFI01G41120, ORUFI12G16020, ORUFI11G20980, ORUFI09G06060, ORUFI08G19540, ORUFI01G34190, ORUFI12G07960, ORUFI01G10550, ORUFI05G15740, ORUFI01G45890, ORUFI07G17320, ORUFI02G03110, ORUFI03G43070, ORUFI01G32310, EPlORUG00000000602, ORUFI10G12710, ORUFI05G18510, ORUFI08G09960, ORUFI01G11910, ORUFI01G40220,
ORUFI10G05570, ORUFI06G30120, EPlORUG00000000677, ORUFI07G04480, ORUFI05G19170, ORUFI04G23670, ORUFI04G26270, ORUFI03G18410, ORUFI12G21830, ORUFI03G07600, ORUFI03G06860, ORUFI05G04550, ORUFI02G00850, ORUFI05G17930, ORUFI02G24960, ORUFI11G06740, EPlORUG00000001886, ORUFI12G13770, ORUFI11G02660, ORUFI12G18990, ORUFI03G30230, ORUFI03G26300, ORUFI06G04080, ORUFI03G28410, ORUFI05G00090,
ORUFI01G30050, ORUFI10G14290, ORUFI11G24140, ORUFI05G29300, EPlORUG00000002752, ORUFI12G06040, ORUFI06G13500, ORUFI05G07240, ORUFI01G40280, ORUFI02G26260, ORUFI06G05210, ORUFI07G14130, ORUFI03G27920, ORUFI07G22130, ORUFI02G01690, ORUFI03G39570, EPlORUG00000000798, ORUFI12G22480, ORUFI07G23120, ORUFI04G24160, ORUFI11G02950, ORUFI08G23310, ORUFI08G14590, ORUFI08G03860, ORUFI11G05240,
ORUFI12G17980, ORUFI06G12970, ORUFI10G18520, ORUFI07G23810, ORUFI06G25680, ORUFI09G19500, ORUFI07G03920, ORUFI10G09420, ORUFI01G21830, ORUFI04G25240, ORUFI03G18570, ORUFI01G34790, ORUFI02G04530, ORUFI02G19910, ORUFI11G04740, ORUFI05G17410, ORUFI07G13050, ORUFI06G11810, ORUFI07G14120, ORUFI08G03960, ORUFI06G02020, ORUFI06G13220, ORUFI01G43640, ORUFI01G23590, ORUFI07G00250,
ORUFI06G23530, ORUFI04G03410, ORUFI07G02110, ORUFI11G14690, ORUFI10G12340, EPlORUG00000003080, ORUFI01G38880, ORUFI09G21090, ORUFI12G06150, ORUFI01G19810, ORUFI12G21030, ORUFI11G07370, ORUFI03G26180, ORUFI03G28560, ORUFI08G10230, ORUFI02G08280, ORUFI10G02040, ORUFI03G00490, ORUFI07G24620, ORUFI11G10860, ORUFI12G08710, ORUFI03G05450, ORUFI03G08470, ORUFI06G05250, EPlORUG00000003003,
ORUFI10G20780, ORUFI02G30050, ORUFI05G15450, ORUFI02G23000, ORUFI07G18910, ORUFI08G09650, ORUFI10G19140, ORUFI09G05150, ORUFI02G06580, ORUFI11G06900, ORUFI02G11280, ORUFI01G12890, EPlORUG00000001094, ORUFI08G05460, ORUFI07G04950, ORUFI01G22570, ORUFI03G27500, ORUFI04G12010, ORUFI03G31410, ORUFI07G25130, ORUFI03G05070, ORUFI08G16140, ORUFI02G04850, ORUFI11G14670, ORUFI05G14450,
ORUFI12G00560, ORUFI02G10320, ORUFI06G20790, ORUFI07G16490, ORUFI07G04810, ORUFI06G25860, ORUFI04G08550, ORUFI08G00090, ORUFI04G27010, ORUFI05G29280, ORUFI03G27290, ORUFI08G17040, ORUFI01G17410, ORUFI02G11960, ORUFI10G00580, ORUFI04G01470, ORUFI12G22530, ORUFI05G26980, ORUFI03G28450, ORUFI02G23440, ORUFI05G01650, ORUFI06G24810, ORUFI01G47550, ORUFI07G17900, ORUFI07G18280,
EPlORUG00000002707, ORUFI03G15990, ORUFI01G26110, ORUFI12G21760, ORUFI02G38620, ORUFI03G43320, ORUFI09G20630, ORUFI01G47740, ORUFI06G27580, ORUFI12G00780, ORUFI10G01100, EPlORUG00000003139, ORUFI07G01190, ORUFI01G30330, ORUFI05G15240, ORUFI09G15300, ORUFI11G10090, EPlORUG00000000601, EPlORUG00000000935, ORUFI01G45260, ORUFI08G06490, ORUFI04G29370, ORUFI02G24460, ORUFI06G04050, ORUFI02G09180,
ORUFI11G20730, ORUFI12G22300, ORUFI03G03160, ORUFI11G19900, ORUFI06G14380, ORUFI11G04010, ORUFI01G43080, ORUFI02G05150, ORUFI11G21900, ORUFI03G16250, ORUFI08G01660, ORUFI02G24430, ORUFI11G19200, EPlORUG00000002599, ORUFI06G25550, ORUFI08G02330, ORUFI10G00200, ORUFI05G20510, ORUFI04G10180, ORUFI06G00800, ORUFI10G17810, ORUFI08G01150, ORUFI01G05250, EPlORUG00000002878, ORUFI12G06140,
ORUFI05G02750, ORUFI11G01930, ORUFI08G04160, ORUFI04G18370, ORUFI01G03190, ORUFI06G06120, ORUFI05G06640, ORUFI02G27320, ORUFI01G16510, ORUFI10G19160, ORUFI11G06630, ORUFI03G07490, ORUFI05G24630, ORUFI12G13440, ORUFI07G24800, ORUFI03G34340, ORUFI05G11620, ORUFI06G05200, ORUFI04G16370, ORUFI12G00100, ORUFI06G01870, ORUFI03G07200, ORUFI02G04260, ORUFI09G21800, ORUFI12G04000,
ORUFI11G25330, ORUFI07G13530, ORUFI08G23300, ORUFI04G23730, ORUFI01G06040, ORUFI04G00270, ORUFI05G25260, ORUFI01G08720, ORUFI11G23430, ORUFI01G46730, ORUFI11G09490, ORUFI10G10110, ORUFI12G01510, ORUFI05G05450, ORUFI07G19260, EPlORUG00000002808, ORUFI08G05620, ORUFI07G14530, ORUFI02G31560, ORUFI12G04910, ORUFI01G38110, ORUFI04G26780, ORUFI05G15510, ORUFI02G14000, ORUFI10G09110,
ORUFI03G33940, ORUFI11G17840, ORUFI06G18390, ORUFI02G04390, ORUFI11G08690, ORUFI06G04270, ORUFI02G23220, ORUFI04G04280, ORUFI01G38280, EPlORUG00000000179, ORUFI06G08650, ORUFI02G35190, ORUFI11G19440, ORUFI06G12690, ORUFI02G00590, ORUFI06G27430, ORUFI09G20290, ORUFI12G08560, ORUFI01G38340, ORUFI11G09200, ORUFI07G05610, ORUFI01G32260, ORUFI06G03640, ORUFI07G28170, ORUFI12G14030,
ORUFI04G10520, ORUFI02G00670, ORUFI02G33480, ORUFI11G03080, ORUFI12G06920, ORUFI06G22670, ORUFI08G25900, EPlORUG00000001566, ORUFI01G23390, ORUFI12G17280, ORUFI06G12620, ORUFI08G04560, ORUFI09G10270, ORUFI10G13570, ORUFI04G11040, ORUFI11G22080, ORUFI01G24170, ORUFI12G14140, ORUFI04G31270, ORUFI05G09060, ORUFI05G15570, ORUFI01G14670, ORUFI06G12360, ORUFI03G41770, ORUFI08G21750,
ORUFI08G03840, ORUFI04G19370, ORUFI01G09780, ORUFI10G16700, ORUFI05G13240, EPlORUG00000003008, ORUFI11G14490, ORUFI02G22640, ORUFI08G06660, ORUFI05G17180, EPlORUG00000002390, EPlORUG00000003192, ORUFI05G17690, ORUFI03G35590, ORUFI02G39780, ORUFI08G25320, ORUFI10G12350, ORUFI01G37480, ORUFI10G03280, ORUFI09G20280, EPlORUG00000001435, ORUFI02G08370, ORUFI10G19750, ORUFI08G25200, ORUFI07G27420,
ORUFI08G05990, EPlORUG00000003108, ORUFI10G13310, EPlORUG00000000837, ORUFI05G16190, ORUFI05G10570, ORUFI01G33420, ORUFI01G40200, ORUFI01G41580, EPlORUG00000002915, ORUFI08G02590, ORUFI09G09120, ORUFI04G09400, ORUFI08G24240, ORUFI06G15070, EPlORUG00000001807, ORUFI03G39070, ORUFI01G00910, ORUFI10G20070, ORUFI03G33400, ORUFI01G41990, EPlORUG00000001244, ORUFI03G38920, ORUFI03G07710, ORUFI09G00060,
ORUFI01G14480, ORUFI06G02300, ORUFI09G10390, EPlORUG00000000823, ORUFI03G31330, ORUFI06G04690, ORUFI01G21060, ORUFI02G34660, ORUFI07G22620, ORUFI12G18220, ORUFI10G18030, ORUFI07G04750, ORUFI11G04400, ORUFI09G06170, ORUFI11G20670, ORUFI02G17030, ORUFI02G09190, ORUFI05G05470, ORUFI04G00370, ORUFI04G05310, ORUFI02G35890, ORUFI03G21600, ORUFI04G14740, ORUFI03G32780, ORUFI01G21440,
ORUFI07G25300, ORUFI06G17240, ORUFI03G23140, ORUFI06G04810, ORUFI02G23700, ORUFI01G40230, ORUFI08G09470, ORUFI12G19600, ORUFI05G02620, ORUFI11G02570, EPlORUG00000001609, ORUFI03G06220, ORUFI02G30540, ORUFI03G35600, ORUFI11G23340, ORUFI01G37640, ORUFI10G06430, ORUFI12G14150, ORUFI08G14670, ORUFI09G17630, ORUFI01G14080, ORUFI01G26270, ORUFI12G20240, ORUFI10G00260, ORUFI03G03700,
ORUFI02G09700, EPlORUG00000000486, ORUFI03G42470, ORUFI10G00050, EPlORUG00000002782, ORUFI01G42360, ORUFI11G23330, ORUFI01G36850, ORUFI08G12380, ORUFI04G11210, ORUFI04G20670, EPlORUG00000002953, ORUFI04G29550, ORUFI10G20750, ORUFI09G11600, ORUFI10G19260, ORUFI06G02390, ORUFI08G11940, ORUFI11G00790, ORUFI02G18470, ORUFI06G12190, ORUFI10G06080, EPlORUG00000002754, ORUFI05G25540, ORUFI08G06700,
EPlORUG00000000902, ORUFI08G04040, ORUFI07G15050, EPlORUG00000002356, EPlORUG00000003155, ORUFI12G02900, ORUFI05G14580, ORUFI01G15250, ORUFI03G02150, ORUFI05G23560, ORUFI02G09480, ORUFI07G24490, ORUFI11G03630, ORUFI02G06590, ORUFI12G17410, ORUFI06G24210, ORUFI01G23300, ORUFI11G11970, ORUFI04G26080, ORUFI05G02890, ORUFI03G27650, ORUFI03G25760, ORUFI07G02990, ORUFI01G48310, ORUFI04G20660,
ORUFI11G17560, ORUFI03G20430, ORUFI04G01160, ORUFI11G04330, ORUFI03G34500, ORUFI12G15440, ORUFI03G20330, ORUFI02G13380, ORUFI06G18350, ORUFI06G21580, ORUFI03G32050, ORUFI08G14200, ORUFI12G22320, EPlORUG00000003205, ORUFI08G03350, ORUFI07G13400, ORUFI03G16320, ORUFI03G38990, ORUFI11G01480, ORUFI02G39730, ORUFI08G06970, ORUFI05G10250, ORUFI10G18330, ORUFI09G11800, ORUFI04G10250,
ORUFI04G25090, ORUFI03G01060, ORUFI12G08160, ORUFI05G08080, EPlORUG00000000815, ORUFI02G37580, ORUFI01G27410, ORUFI03G38130, ORUFI01G17310, ORUFI02G20530, ORUFI04G23490, ORUFI07G03490, ORUFI01G15700, ORUFI12G17660, ORUFI12G18900, ORUFI04G21440, ORUFI05G15790, ORUFI12G17570, ORUFI05G24050, ORUFI12G05340, ORUFI03G02040, ORUFI03G06840, ORUFI02G30550, ORUFI01G05670, ORUFI02G22150,
ORUFI05G07760, ORUFI03G25040, ORUFI05G29470, ORUFI04G27120, ORUFI09G07930, ORUFI06G29140, ORUFI03G30960, ORUFI03G39650, ORUFI03G27010, ORUFI07G23590, ORUFI04G27060, ORUFI06G07390, ORUFI01G12700, ORUFI02G11810, ORUFI07G14240, ORUFI06G14510, ORUFI05G00660, ORUFI12G14460, ORUFI04G20650, ORUFI05G00760, ORUFI03G22080, ORUFI10G20390, ORUFI12G19000, ORUFI08G06650, ORUFI06G18130,
ORUFI11G19050, ORUFI03G42740, ORUFI09G15780, ORUFI01G07870, ORUFI02G29980, ORUFI06G05130, ORUFI06G03460, ORUFI04G18870, ORUFI03G43440, ORUFI02G07890, ORUFI09G04650, ORUFI04G29530, ORUFI07G20300, ORUFI09G12030
